# Galactose metabolism - Streptomyces fodineus
KEGG pathway spun00052
Organism: Streptomyces fodineus (Prokaryotes > Bacteria > Actinomycetota > Streptomyces)
Genes are placed on KEGG's reference pathway by orthology. The organism may not use every step.
Class: Metabolism > Carbohydrate metabolism

## Galactose degradation, Leloir pathway, galactose => alpha-D-glucose-1P (module M00632, complete in this genome)
1) D-Galactose <=> alpha-D-Galactose (R10619, EC 5.1.3.3). Catalysed by aldose 1-epimerase: BFF78_20075, BFF78_28990, BFF78_29085.
2) alpha-D-Galactose => alpha-D-Galactose 1-phosphate. ATP + alpha-D-Galactose <=> ADP + alpha-D-Galactose 1-phosphate (R01092, EC 2.7.1.6). Catalysed by galactokinase: BFF78_24635.
3) alpha-D-Galactose 1-phosphate + UDP-glucose <=> UDP-alpha-D-galactose + D-Glucose 1-phosphate. UDP-glucose + alpha-D-Galactose 1-phosphate <=> D-Glucose 1-phosphate + UDP-alpha-D-galactose (R00955, EC 2.7.7.12). Catalysed by UDPglucose--hexose-1-phosphate uridylyltransferase: BFF78_24625.
4) UDP-alpha-D-galactose <=> UDP-glucose. UDP-glucose <=> UDP-alpha-D-galactose (R00291, EC 5.1.3.2). Catalysed by UDP-glucose 4-epimerase: BFF78_06480, BFF78_18785, BFF78_24630, BFF78_25535.

## Further reactions
* D-Galactonate => 2-Dehydro-3-deoxy-D-galactonate. D-Galactonate <=> 2-Dehydro-3-deoxy-D-galactonate + H2O (R03033, EC 4.2.1.6). Catalysed by galactonate dehydratase: BFF78_29020.
* D-Tagatose 6-phosphate <=> D-Tagatose 1,6-bisphosphate. D-Tagatose 6-phosphate + ATP <=> D-Tagatose 1,6-bisphosphate + ADP (R03236, EC 2.7.1.11). Catalysed by ATP-dependent phosphofructokinase / diphosphate-dependent phosphofructokinase: BFF78_14020, BFF78_30580, BFF78_35555.
* Lactose => alpha-D-Glucose + D-Galactose. Lactose + H2O <=> alpha-D-Glucose + D-Galactose (R01678, EC 3.2.1.23). Catalysed by beta-galactosidase: BFF78_03865, BFF78_10435.
* alpha-D-Glucose <=> alpha-D-Glucose 6-phosphate. ATP + alpha-D-Glucose <=> ADP + alpha-D-Glucose 6-phosphate (R01786, EC 2.7.1.2). Catalysed by glucokinase: BFF78_09900, BFF78_23360, BFF78_30535, BFF78_36925.
* Galactan => D-Galactose. Galactan + H2O <=> D-Galactose + Galactan (R01105, EC 3.2.1.23). Catalysed by beta-galactosidase: BFF78_03865, BFF78_10435; beta-galactosidase: BFF78_31090.
* alpha-D-Galactosyl-(1->3)-1D-myo-inositol <=> D-Galactose + myo-Inositol. alpha-D-Galactosyl-(1->3)-1D-myo-inositol + H2O <=> myo-Inositol + D-Galactose (R01194, EC 3.2.1.22). Catalysed by alpha-galactosidase: BFF78_05130, BFF78_06375, BFF78_37940.
* Raffinose => Sucrose. Raffinose + H2O <=> D-Galactose + Sucrose (R01103, EC 3.2.1.22). Catalysed by alpha-galactosidase: BFF78_05130, BFF78_06375, BFF78_37940.
* Sucrose => D-Glucose + D-Fructose. Sucrose + H2O <=> D-Fructose + D-Glucose (R00801, EC 3.2.1.20). Catalysed by alpha-glucosidase: BFF78_06785, BFF78_14675, BFF78_30050, BFF78_31600, BFF78_34655.
* Melibiose => D-Galactose + D-Glucose. Melibiose + H2O <=> D-Galactose + D-Glucose (R01101, EC 3.2.1.22). Catalysed by alpha-galactosidase: BFF78_05130, BFF78_06375, BFF78_37940.
* Stachyose => D-Galactose + Raffinose. Stachyose + H2O <=> Raffinose + D-Galactose (R03634, EC 3.2.1.22). Catalysed by alpha-galactosidase: BFF78_05130, BFF78_06375, BFF78_37940.
* D-Gal alpha 1->6D-Gal alpha 1->6D-Glucose => Melibiose + D-Galactose. D-Gal alpha 1->6D-Gal alpha 1->6D-Glucose + H2O <=> D-Galactose + Melibiose (R05549, EC 3.2.1.22). Catalysed by alpha-galactosidase: BFF78_05130, BFF78_06375, BFF78_37940.
* D-Glucose 1-phosphate <=> UDP-glucose. UTP + D-Glucose 1-phosphate <=> Diphosphate + UDP-glucose (R00289, EC 2.7.7.9). Catalysed by UTP--glucose-1-phosphate uridylyltransferase: BFF78_24430, BFF78_28035.
* D-Glucose 1-phosphate <=> alpha-D-Glucose 6-phosphate (R00959, EC 5.4.2.2). Catalysed by phosphoglucomutase: BFF78_39915.
* 3-beta-D-Galactosyl-sn-glycerol <=> Glycerol + D-Galactose. 3-beta-D-Galactosyl-sn-glycerol + H2O <=> D-Galactose + Glycerol (R01104, EC 3.2.1.22). Catalysed by alpha-galactosidase: BFF78_05130, BFF78_06375, BFF78_37940.
* Epimelibiose <=> D-Mannose + D-Galactose. Epimelibiose + H2O <=> D-Mannose + D-Galactose (R01329, EC 3.2.1.22). Catalysed by alpha-galactosidase: BFF78_05130, BFF78_06375, BFF78_37940.
* Melibiitol <=> D-Sorbitol + D-Galactose. Melibiitol + H2O <=> D-Sorbitol + D-Galactose (R02926, EC 3.2.1.22). Catalysed by alpha-galactosidase: BFF78_05130, BFF78_06375, BFF78_37940.

## Compounds on the reference map, across all species
UDP-glucose; D-Glucose; UDP-alpha-D-galactose; D-Fructose 6-phosphate; Sucrose; D-Fructose; D-Glucose 1-phosphate; Glycerone phosphate; Glycerol; D-Glyceraldehyde 3-phosphate; D-Galactose; myo-Inositol; D-Mannose; Lactose; alpha-D-Glucose; alpha-D-Galactose 1-phosphate; Raffinose; D-Glyceraldehyde; alpha-D-Glucose 6-phosphate; D-Sorbitol; D-Tagatose; D-Galactonate; alpha-D-Galactose; D-Tagatose 6-phosphate; D-Galactose 6-phosphate; N-Acetyl-D-galactosamine; 2-Dehydro-3-deoxy-D-galactonate; alpha-D-Galactosyl-(1->3)-1D-myo-inositol; 2-Dehydro-3-deoxy-6-phospho-D-galactonate; Stachyose; Galactitol; D-Galactosamine; D-Galactono-1,5-lactone; D-Galactono-1,4-lactone; UDP-alpha-D-galactofuranose; D-Tagatose 1,6-bisphosphate; Lactose 6'-phosphate; Melibiitol; Epimelibiose; 3-beta-D-Galactosyl-sn-glycerol; Melibiose; D-Gal alpha 1->6D-Gal alpha 1->6D-Glucose; Galactan; Galactitol 1-phosphate; N-Acetyl-D-galactosamine 6-phosphate; D-Galactosamine 6-phosphate

## Modules complete in this genome
* Galactose degradation, Leloir pathway, galactose => alpha-D-glucose-1P (M00632)
* UDP-Gal biosynthesis, Gal => UDP-Gal (M00554)

## Related pathways
* Glycolysis / Gluconeogenesis; Pentose phosphate pathway; Pentose and glucuronate interconversions; Fructose and mannose metabolism; Amino sugar and nucleotide sugar metabolism
